One subsystem of EMBL GEMs Marinospirillum celere DSM 18438, a genome-scale metabolic model of Marinospirillum celere DSM 18438: 5 reactions and 2 genes.
The model file names no subsystems; reactions are grouped by the subsystem or pathway that their identifiers have in BiGG, VMH, KEGG or MetaCyc, so a group may be only a fragment of its pathway.

- Acetyl-CoA + Decanoyl CoA <-> 3-Oxododecanoyl-CoA + CoA in the cytosol. Acetyl CoA C acyltransferase  decanoyl CoA (EC 2.3.1.16), no gene assigned.
- Acetyl-CoA + Dodecanoyl CoA n C120CoA <-> 3-Oxotetradecanoyl-CoA + CoA in the cytosol. Acetyl CoA C acyltransferase  dodecanoyl CoA, no gene assigned.
- O2 + 2 2-Methylbutanoyl-CoA -> 2 H2O + 2 Trans-2-Methylbut-2-enoyl-CoA in the cytosol. Acyl CoA dehydrogenase  2 methylbutnoyl CoA (EC 1.3.99.2), encoded by WP_091964602.1.
- NAD+ + Decanoyl CoA <-> Trans-Dec-2-enoyl-CoA + H+ + NADH in the cytosol. Acyl CoA dehydrogenase  decanoyl CoA (EC 1.1.1, 1.3.99.3), encoded by WP_091962214.1 or WP_091964602.1.
- NAD+ + Dodecanoyl CoA n C120CoA <-> H+ + NADH + Trans Dodec 2 enoyl CoA in the cytosol. Acyl CoA dehydrogenase  dodecanoyl CoA, encoded by WP_091962214.1 or WP_091964602.1.

Genes: WP_091964602.1, WP_091962214.1

Subsystem: Lipids